Phenylalanine metabolism - Abrus precatorius (Indian licorice)
KEGG pathway aprc00360
Organism: Abrus precatorius (Indian licorice) (Eukaryotes > Plants > Eudicots > Pea family)
Projected from a reference pathway through KEGG orthologs, so not all of it need apply to this organism.
Class: Metabolism > Amino acid metabolism

Reactions
- 5-Carboxy-2-pentenoyl-CoA => (3S)-3-Hydroxyadipyl-CoA. 5-Carboxy-2-pentenoyl-CoA + H2O <=> (3S)-3-Hydroxyadipyl-CoA (R06942, EC 4.2.1.17). Catalysed by enoyl-CoA hydratase: 113848498.
- (3S)-3-Hydroxyadipyl-CoA => 3-Oxoadipyl-CoA. (3S)-3-Hydroxyadipyl-CoA + NAD+ <=> 3-Oxoadipyl-CoA + NADH + H+ (R06941, EC 1.1.1.157). Catalysed by 3-hydroxybutyryl-CoA dehydrogenase: 113865356.
- Phenylpyruvate <=> L-Phenylalanine. L-Phenylalanine + 2-Oxoglutarate <=> Phenylpyruvate + L-Glutamate (R00694, EC 2.6.1.1, 2.6.1.5, 2.6.1.9). Catalysed by aspartate aminotransferase, chloroplastic: 113845856; tyrosine aminotransferase: 113865993; histidinol-phosphate aminotransferase: 113858407; aspartate aminotransferase, cytoplasmic: 113864525; aspartate aminotransferase, mitochondrial: 113850968, 113857951; bifunctional aspartate aminotransferase and glutamate/aspartate-prephenate aminotransferase: 113851376, 113872548.
- Phenylpyruvate => 2-Hydroxyphenylacetate. Phenylpyruvate + Oxygen <=> 2-Hydroxyphenylacetate + CO2 (R01372, EC 1.13.11.27). Catalysed by 4-hydroxyphenylpyruvate dioxygenase: 113874106.
- Phenylpyruvate <=> 2-Hydroxy-3-phenylpropenoate (R01378, EC 5.3.2.1). Catalysed by phenylpyruvate tautomerase: 113847526.
- 2-Phenylacetamide => Phenylacetic acid. 2-Phenylacetamide + H2O <=> Phenylacetic acid + Ammonia (R02540, EC 3.5.1.4). Catalysed by amidase: 113855164, 113864418, 113865244, 113871969.
- L-Phenylalanine => trans-Cinnamate. L-Phenylalanine <=> trans-Cinnamate + Ammonia (R00697, EC 4.3.1.24). Catalysed by phenylalanine ammonia-lyase: 113855949, 113860764, 113872443, 113872534, 113872797, 113874937.
- L-Phenylalanine => Phenethylamine. L-Phenylalanine <=> Phenethylamine + CO2 (R00699, EC 4.1.1.28). Catalysed by aromatic-L-amino-acid/L-tryptophan decarboxylase: 113851345, 113853237, 113861307.
- Phenethylamine <=> Phenylacetaldehyde. Phenethylamine + Oxygen + H2O <=> Phenylacetaldehyde + Ammonia + Hydrogen peroxide (R02613, EC 1.4.3.21). Catalysed by primary-amine oxidase: 113847759, 113847913, 113854094, 113858463, 113868749, 113868790, 113871841, 113872511, 113873683.
